23S rRNA modification in Candidatus Brocadia pituitae

Genome GCA_017347445.1 (Planctomycetota); 5 of 12 orthologous groups present.

- RlmK, 23S rRNA G2069 N7-methylase RlmK or C1962 C5-methylase RlmI (COG1092; EC 2.1.1.264): BPIT_16310 (BBO17339.1, 278 aa), BPIT_17440 (BBO17452.1, 381 aa)
  guanosine(2069) in 23S rRNA + S-adenosyl-L-methionine = N(2)-methylguanosine(2069) in 23S rRNA + S-adenosyl-L-homocysteine + H(+)
- RlmN, 23S rRNA A2503 and tRNA A37 adenine C2-methylase RlmN (COG0820; EC 2.1.1.192): BPIT_32120 (BBO18920.1, 368 aa)
  (1) adenosine(2503) in 23S rRNA + 2 reduced [2Fe-2S]-[ferredoxin] + 2 S-adenosyl-L-methionine = 2-methyladenosine(2503) in 23S rRNA + 5'-deoxyadenosine + L-methionine + 2 oxidized [2Fe-2S]-[ferredoxin] + S-adenosyl-L-homocysteine. (2) adenosine(37) in tRNA + 2 reduced [2Fe-2S]-[ferredoxin] + 2 S-adenosyl-L-methionine = 2-methyladenosine(37) in tRNA + 5'-deoxyadenosine + L-methionine + 2 oxidized [2Fe-2S]-[ferredoxin] + S-adenosyl-L-homocysteine
- RlhA, 23S rRNA C2501 and tRNA U34 5'-hydroxylation protein RlhA/YrrN/YrrO (COG0826): BPIT_20600 (BBO17768.1, 841 aa), BPIT_22330 (BBO17941.1, 413 aa), BPIT_32530 (BBO18961.1, 681 aa)
- RluA, 23S rRNA- or tRNA-specific pseudouridine synthase RluA (COG0564; EC 5.4.99.28;EC 5.4.99.29): BPIT_10280 (BBO16736.1, 231 aa), BPIT_22230 (BBO17931.1, 283 aa), BPIT_25380 (BBO18246.1, 334 aa)
  uridine(32) in tRNA = pseudouridine(32) in tRNA; uridine(746) in 23S rRNA = pseudouridine(746) in 23S rRNA
- YhaM, 23S rRNA maturation 3'-5' exoribonuclease YhaM (COG3481): BPIT_00630 (BBO15771.1, 314 aa)
Not found in this genome: RlmE (COG0293), RlmF (COG3129), RlmH (COG1576), RlmJ (COG2961), RlmL (COG0116), RlmM (COG2933), MrnC (COG1939)
